Organism: Plasmodium inui San Antonio 1. Proteins placed by automatic annotation (unreviewed entries).

Sub-pathway: 4-aminobenzoate from chorismate
Step 1 of 2: aminodeoxychorismate synthase (EC 2.6.1.85). Genes: C922_01660 (W7A9X2)
  chorismate + L-glutamine = 4-amino-4-deoxychorismate + L-glutamate [RHEA:11672]

Sub-pathway: 5,6,7,8-tetrahydrofolate from 7,8-dihydrofolate
Step 1 of 1: dihydrofolate reductase (EC 1.5.1.3); thymidylate synthase (EC 2.1.1.45). Genes: C922_02510 (W7ANL2)
  (6S)-5,6,7,8-tetrahydrofolate + NADP(+) = 7,8-dihydrofolate + NADPH + H(+) [RHEA:15009]
  dUMP + (6R)-5,10-methylene-5,6,7,8-tetrahydrofolate = 7,8-dihydrofolate + dTMP [RHEA:12104]

Not placed at a step:
Other members. Genes: C922_00663 (W7A754)

Pathway: tetrahydrofolate biosynthesis (cofactor biosynthesis) in Plasmodium inui San Antonio 1.
